A KEGG organism pathway
Organism: Diospyros lotus (date-plum) (Eukaryotes > Plants > Eudicots > Ebony family)
Derived from the reference map by orthology, which does not show that the pathway is active here.
Only part of this genome's gene assignments is listed here.

Interactions and regulation (reference wiring, genes placed by orthology)
  Indole-3-acetate is linked to 127786843 [TIR1]/127799430 [AFB2_3] and 127803895 [TMK]/127806300 [TMK]/127811990 [TMK] (relation type not given).
  127786843 [TIR1]/127799430 [AFB2_3] inhibits 127794186 [IAA]/127798831 [IAA]/127810938 [IAA] by ubiquitination.
  127794186 [IAA]/127798831 [IAA]/127810938 [IAA] dissociates from 127795378 [ARF] group (127795378 [ARF], 127798088 [ARF], 127800392 [ARF], 127801275 [ARF], 127806054 [ARF], 127813715 [ARF]).
  127795378 [ARF] group induces expression of 127794186 [IAA]/127798831 [IAA]/127810938 [IAA], 127791328 [GH3]/127812483 [GH3] and 127790145 [SAUR] group (127790145 [SAUR], 127797781 [SAUR], 127802202 [SAUR], 127802746 [SAUR], 127810648 [SAUR]).
  127803895 [TMK]/127806300 [TMK]/127811990 [TMK] activates 127794186 [IAA]/127798831 [IAA]/127810938 [IAA] and 127789504 [MKK4_5] by phosphorylation.
  127803895 [TMK]/127806300 [TMK]/127811990 [TMK] inhibits 127790886 [PP2C]/127795580 [PP2C]/127806223 [PP2C] by phosphorylation.
  127789504 [MKK4_5] activates 127787194 [MPK3]/127787921 [MPK6] by phosphorylation.
  Zeatin/N6-(Delta2-Isopentenyl)-adenine/Dihydrozeatin is linked to 127791826 [AHK2_3_4] (relation type not given).
  127791826 [AHK2_3_4] activates 127790817 [AHP]/127794837 [AHP]/127794841 [AHP] by phosphorylation.
  127790817 [AHP]/127794837 [AHP]/127794841 [AHP] activates 127809566 [ARR-B]/127811723 [ARR-B] by phosphorylation.
  127809566 [ARR-B]/127811723 [ARR-B] induces expression of 127794364 [ARR-A].
  127798849 [GID2] inhibits 127798216 [DELLA]/127805496 [DELLA]/127810644 [DELLA] by ubiquitination.
  127798216 [DELLA]/127805496 [DELLA]/127810644 [DELLA] dissociates from 127809790 [PIF3].
  Abscisate is linked to 127792481 [PYL]/127797070 [PYL] (relation type not given).
  127792481 [PYL]/127797070 [PYL] inhibits 127790886 [PP2C]/127795580 [PP2C]/127806223 [PP2C].
  127790886 [PP2C]/127795580 [PP2C]/127806223 [PP2C] inhibits 127801216 [SNRK2] group (127801216 [SNRK2], 127801320 [SNRK2], 127803224 [SNRK2], 127804876 [SNRK2]) by dephosphorylation.
  127801216 [SNRK2] group activates 127788777 [ABF] group (127788777 [ABF], 127789930 [ABF], 127793454 [ABF], 127808305 [ABF], 127808840 [ABF]).
  Ethylene is linked to 127788690 [ETR] group (127788690 [ETR], 127797479 [ETR], 127800274 [ETR], 127812063 [ETR]) (relation type not given).
  127788690 [ETR] group activates 127789571 [CTR1].
  127789571 [CTR1] indirectly inhibits 127789504 [MKK4_5].
  127789504 [MKK4_5] activates 127787921 [MPK6] by phosphorylation.
  Brassinolide is linked to 127799537 [BRI1] (relation type not given).
  The complex of 127799537 [BRI1] + 127801958 [BAK1] activates 127786461 [BSK] by phosphorylation.
  The complex of 127799537 [BRI1] + 127801958 [BAK1] dissociates from 127800616 [BKI1].
  127795254 [ASK6_7_9] inhibits 127803905 [BZR1_2] by phosphorylation.
  127803905 [BZR1_2] induces expression of 127794460 [TCH4].
  127801123 [JAZ]/127809429 [JAZ] dissociates from 127801654 [MYC2].
  127787973 [TGA] group (127787973 [TGA], 127789212 [TGA], 127789985 [TGA], 127798305 [TGA], 127799318 [TGA]) induces expression of 127794294 [PR1] group (127794294 [PR1], 127802008 [PR1], 127802009 [PR1], 127802268 [PR1], 127802331 [PR1], 127807873 [PR1]).
  127793791 [PSK]/127812561 [PSK]/127813031 [PSK] activates the complex of 127810019 [PSKR1]/127792397 [PSKR2] + 127801958 [BAK1].
  127810019 [PSKR1]/127792397 [PSKR2] activates 127786885 [CPK] group (127786885 [CPK], 127788942 [CPK], 127789817 [CPK], 127794992 [CPK], 127801040 [CPK], 127801328 [CPK], 127806525 [CPK], 127808040 [CPK], 127808041 [CPK], 127811687 [CPK], 127811888 [CPK]).
  127810019 [PSKR1]/127792397 [PSKR2] activates 127806111 [CNGC17] via 3',5'-Cyclic GMP.
  127806111 [CNGC17] is linked to Potassium cation (relation type not given).

Genes
  127803895: receptor protein kinase TMK1 [K00924; EC 2.7.11.1]
  127806300: receptor protein kinase TMK1-like [K00924; EC 2.7.11.1]
  127811990: receptor-like kinase TMK4 [K00924; EC 2.7.11.1]
  127809790: transcription factor PIF3-like [K12126]
  127786885: calcium-dependent protein kinase 15-like [K13412; EC 2.7.11.1]
  127788942: CDPK-related kinase 1-like [K13412; EC 2.7.11.1]
  127789817: calcium-dependent protein kinase 30-like isoform X1 [K13412; EC 2.7.11.1]
  127794992: calcium-dependent protein kinase-like [K13412; EC 2.7.11.1]
  127801040: calcium-dependent protein kinase 1-like [K13412; EC 2.7.11.1]
  127801328: calcium-dependent protein kinase 26 [K13412; EC 2.7.11.1]
  127806525: calcium-dependent protein kinase 26-like [K13412; EC 2.7.11.1]
  127808040: calcium-dependent protein kinase 29-like isoform X1 [K13412; EC 2.7.11.1]
  127808041: calcium-dependent protein kinase 29-like [K13412; EC 2.7.11.1]
  127811687: calcium-dependent protein kinase 24 [K13412; EC 2.7.11.1]
  127811888: LOW QUALITY PROTEIN: CDPK-related kinase 4-like [K13412; EC 2.7.11.1]
  127789504: mitogen-activated protein kinase kinase 5 [K13413; EC 2.7.12.2]
  127799537: protein brassinosteroid insensitive 1 [K13415; EC 2.7.10.1, 2.7.11.1]
  127801958: brassinosteroid insensitive 1-associated receptor kinase 1 [K13416; EC 2.7.10.1, 2.7.11.1]
  127801654: transcription factor MYC2-like [K13422]
  127794294: pathogenesis-related leaf protein 6-like [K13449]
  127802008: pathogenesis-related protein 1B-like [K13449]
  127802009: pathogenesis-related protein 1B-like [K13449]
  127802268: pathogenesis-related protein PRB1-2-like [K13449]
  127802331: pathogenesis-related protein 1A-like [K13449]
  127807873: pathogenesis-related leaf protein 4-like [K13449]
  127801123: protein TIFY 10b-like isoform X1 [K13464]
  127809429: protein TIFY 9-like [K13464]
  127787973: bZIP transcription factor TGA10-like isoform X1 [K14431]
  127789212: transcription factor TGA2.3-like [K14431]
  127789985: transcription factor TGA2.2-like isoform X1 [K14431]
  127798305: transcription factor TGA9-like isoform X1 [K14431]
  127799318: transcription factor TGA1-like isoform X1 [K14431]
  127788777: bZIP transcription factor 46 [K14432]
  127789930: ABSCISIC ACID-INSENSITIVE 5-like protein 2 [K14432]
  127793454: ABSCISIC ACID-INSENSITIVE 5-like protein 5 [K14432]
  127808305: bZIP transcription factor 46-like isoform X1 [K14432]
  127808840: bZIP transcription factor 27-like isoform X1 [K14432]
  127794186: auxin-responsive protein IAA29-like [K14484]
  127798831: auxin-induced protein 22B-like [K14484]
  127810938: auxin-responsive protein IAA14-like [K14484]
  127786843: protein TRANSPORT INHIBITOR RESPONSE 1-like [K14485]
  127795378: auxin response factor 3-like [K14486]
  127798088: auxin response factor 4-like [K14486]
  127800392: auxin response factor 17 [K14486]
  127801275: auxin response factor 1-like isoform X1 [K14486]
  127806054: auxin response factor 18-like [K14486]
  127813715: auxin response factor 11-like isoform X1 [K14486]
  127791328: indole-3-acetic acid-amido synthetase GH3.10 [K14487]
  127812483: putative indole-3-acetic acid-amido synthetase GH3.9 [K14487]
  127790145: uncharacterized protein LOC127790145 [K14488]
  127797781: protein SMALL AUXIN UP-REGULATED RNA 12-like [K14488]
  127802202: auxin-responsive protein SAUR66-like [K14488]
  127802746: auxin-induced protein 15A-like [K14488]
  127810648: auxin-induced protein 15A-like [K14488]
  127791826: histidine kinase 2 isoform X1 [K14489; EC 2.7.13.3]
  127790817: pseudo histidine-containing phosphotransfer protein 6 [K14490]
  127794837: pseudo histidine-containing phosphotransfer protein 5-like [K14490]
  127794841: pseudo histidine-containing phosphotransfer protein 2-like [K14490]
  127809566: two-component response regulator ORR21 isoform X1 [K14491]
  127811723: two-component response regulator ARR2-like [K14491]
  127794364: two-component response regulator ARR5-like [K14492]
  127798216: DELLA protein GAI1-like [K14494]
  127805496: protein SLENDER RICE1-LIKE 1-like [K14494]
  127810644: DELLA protein GAI1-like [K14494]
  127798849: F-box protein GID2 [K14495]
  127792481: abscisic acid receptor PYL3 [K14496]
  127797070: abscisic acid receptor PYL3-like [K14496]
  127790886: protein phosphatase 2C 51-like isoform X1 [K14497; EC 3.1.3.16]
  127795580: probable protein phosphatase 2C 6 [K14497; EC 3.1.3.16]
  127806223: protein phosphatase 2C 56-like [K14497; EC 3.1.3.16]
  127801216: serine/threonine-protein kinase SAPK10-like isoform X1 [K14498; EC 2.7.11.1]
  127801320: serine/threonine-protein kinase SRK2A [K14498; EC 2.7.11.1]
  127803224: serine/threonine-protein kinase SAPK8 isoform X1 [K14498; EC 2.7.11.1]
  127804876: serine/threonine-protein kinase SAPK2-like [K14498; EC 2.7.11.1]
  127800616: BRI1 kinase inhibitor 1-like [K14499]
  127786461: serine/threonine-protein kinase BSK2 isoform X1 [K14500; EC 2.7.11.1]
  127795254: shaggy-related protein kinase eta-like isoform X1 [K14502; EC 2.7.11.1]
  127803905: BES1/BZR1 homolog protein 2 [K14503]
  127794460: xyloglucan endotransglucosylase protein 7-like [K14504; EC 2.4.1.207]
  127788690: ethylene receptor [K14509; EC 2.7.13.-]
  127797479: protein EIN4-like isoform X1 [K14509; EC 2.7.13.-]
  127800274: ethylene receptor 2-like [K14509; EC 2.7.13.-]
  127812063: ethylene receptor 2-like [K14509; EC 2.7.13.-]
  127789571: serine/threonine-protein kinase CTR1 isoform X1 [K14510; EC 2.7.11.1]
  127787921: mitogen-activated protein kinase 6 [K14512; EC 2.7.11.24]
  127787194: mitogen-activated protein kinase 3 [K20536; EC 2.7.11.24]
  127810019: phytosulfokine receptor 1 [K27625; EC 2.7.11.1, 4.6.1.2]
  127792397: phytosulfokine receptor 2 [K27626; EC 2.7.11.1]
  127793791: putative phytosulfokines 4 [K27627]
  127812561: phytosulfokines 3-like [K27627]
  127813031: phytosulfokines 3-like [K27627]
  127806587: U-box domain-containing protein 14 [K27628; EC 2.3.2.27]
  127811833: U-box domain-containing protein 13-like isoform X1 [K27628; EC 2.3.2.27]
  127806111: cyclic nucleotide gated channel 17 [K27629]
  127799430: protein auxin signaling F-box 2/3 [K27740]

Name of this pathway: Plant hormone signal transduction - Diospyros lotus (date-plum)
KEGG pathway dlt04075
Class: Environmental Information Processing > Signal transduction
